EMBL GEMs Sciscionella marina DSM 45152: Amino Acid Metabolism
Organism: Sciscionella marina DSM 45152
4 reactions and 4 genes.
The model file names no subsystems; reactions are grouped by the subsystem or pathway that their identifiers have in BiGG, VMH, KEGG or MetaCyc, so a group may be only a fragment of its pathway.

1. L-alanine dehydrogenase (ALAD_L), EC 1.4.1.1
   L-Alanine + H2O + NAD+ → H+ + NADH + Ammonium + Pyruvate  (cytosol)
   Genes: WP_020499730.1

2. Ornithine transacetylase (ORNTAC), EC 2.3.1.35
   N2-Acetyl-L-ornithine + L-Glutamate ⇌ N-Acetyl-L-glutamate + Ornithine  (cytosol)
   Genes: WP_020502077.1 or WP_020502391.1

3. Phenylacetate-CoA ligase (hydroxyphenylacetate) (PACCOAL2), EC 6.2.1.-
   ATP + CoA + 4-Hydroxyphenylacetate → AMP + Diphosphate + 4 Hydroxyphenylacetyl CoA C29H42N7O18P3S  (cytosol)
   Genes: WP_020495771.1

4. Phenylacetate-CoA ligase (indoleacetate) (PACCOAL3)
   ATP + CoA + Indole 3 acetate → AMP + Diphosphate + S-2-(indol-3-yl)acetyl-CoA  (cytosol)
   Genes: WP_020495771.1